Gut microbiome atlas model msp_1906: Streptomycin biosynthesis
Organism: unclassified Anaerostipes (metagenomic species pangenome msp_1906)
3 reactions.
The model file names no subsystems; reactions are grouped by the subsystem or pathway that their identifiers have in BiGG, VMH, KEGG or MetaCyc, so a group may be only a fragment of its pathway.

1. myo-Inositol:NAD+ 2-oxidoreductase, EC 1.1.1.18
   NADH + H+ + 2-Inosose → NAD + L-Inositol  (cytosol)

2. dTDPglucose 4,6-hydro-lyase, EC 4.2.1.46
   dTDPglucose → H2O + dTDP-4-oxo-6-deoxy-D-glucose  (cytosol)

3. dTDP-6-deoxy-L-mannose:NADP+ 4-oxidoreductase, EC 1.1.1.133
   NADPH + H+ + dTDP-4-oxo-L-rhamnose → NADP + dTDP-rhamnose  (cytosol)